Organism: Digitaria exilis
Source: MapMan bin assignment (PLAZA 5.0)

Genes assigned to this bin (2):
- Dexi5A01G0020360
- Dexi5B01G0020520

MapMan bin: Cell cycle organisation > mitosis and meiosis > chromosome segregation > kinetochore proteins > kinetochore assembly protein (CENP-C)
Identifier: 13.3.2.3.1
Parent bin: Cell cycle organisation > mitosis and meiosis > chromosome segregation > kinetochore proteins
